Citrate cycle (TCA cycle) - Anabaenopsis elenkinii
KEGG pathway aee00020
Organism: Anabaenopsis elenkinii (Prokaryotes > Bacteria > Cyanobacteriota > Anabaenopsis)
Derived from the reference map by orthology, which does not show that the pathway is active here.
Class: Metabolism > Carbohydrate metabolism

Citrate cycle, first carbon oxidation, oxaloacetate => 2-oxoglutarate (module M00010, complete in this genome)
1) Oxaloacetate + Acetyl-CoA <=> Citrate. Citrate + CoA <=> Acetyl-CoA + H2O + Oxaloacetate (R00351, EC 2.3.3.5). Catalysed by 2-methylcitrate synthase: IM676_16300.
2) Citrate <=> Isocitrate. Citrate <=> cis-Aconitate + H2O (R01325, EC 4.2.1.3). Catalysed by aconitate hydratase 2 / 2-methylisocitrate dehydratase: acnB (IM676_03830). Then: Isocitrate <=> cis-Aconitate + H2O (R01900, EC 4.2.1.3). Catalysed by aconitate hydratase 2 / 2-methylisocitrate dehydratase: acnB. Alternatively: Citrate <=> Isocitrate (R01324, EC 4.2.1.3). Catalysed by aconitate hydratase 2 / 2-methylisocitrate dehydratase: acnB.
3) Isocitrate => 2-Oxoglutarate. Isocitrate + NADP+ <=> Oxalosuccinate + NADPH + H+ (R01899, EC 1.1.1.42). Catalysed by isocitrate dehydrogenase: IM676_12070. Then: Oxalosuccinate <=> 2-Oxoglutarate + CO2 (R00268, EC 1.1.1.42). Catalysed by isocitrate dehydrogenase: IM676_12070. Alternatively: Isocitrate + NADP+ <=> 2-Oxoglutarate + CO2 + NADPH + H+ (R00267, EC 1.1.1.42). Catalysed by isocitrate dehydrogenase: IM676_12070.

Pyruvate oxidation, pyruvate => acetyl-CoA (module M00307, complete in this genome)
1) Pyruvate + Thiamin diphosphate => 2-(alpha-Hydroxyethyl)thiamine diphosphate. Pyruvate + Thiamin diphosphate <=> 2-(alpha-Hydroxyethyl)thiamine diphosphate + CO2 (R00014, EC 1.2.4.1). Catalysed by pyruvate dehydrogenase E1 component subunit alpha: pdhA (IM676_11150); pyruvate dehydrogenase E1 component subunit beta: IM676_16010.
2) 2-(alpha-Hydroxyethyl)thiamine diphosphate + Enzyme N6-(lipoyl)lysine <=> [Dihydrolipoyllysine-residue acetyltransferase] S-acetyldihydrolipoyllysine + Thiamin diphosphate (R03270, EC 1.2.4.1). Catalysed by pyruvate dehydrogenase E1 component subunit alpha: pdhA; pyruvate dehydrogenase E1 component subunit beta: IM676_16010.
3) [Dihydrolipoyllysine-residue acetyltransferase] S-acetyldihydrolipoyllysine <=> Acetyl-CoA + Enzyme N6-(dihydrolipoyl)lysine. Acetyl-CoA + Enzyme N6-(dihydrolipoyl)lysine <=> CoA + [Dihydrolipoyllysine-residue acetyltransferase] S-acetyldihydrolipoyllysine (R02569, EC 2.3.1.12). Catalysed by pyruvate dehydrogenase E2 component (dihydrolipoyllysine-residue acetyltransferase): IM676_04945.
* Alternative to steps 1-3: Pyruvate => Acetyl-CoA. Pyruvate + CoA + NAD+ <=> Acetyl-CoA + CO2 + NADH + H+ (R00209, EC 1.2.1.104). Catalysed by pyruvate dehydrogenase E1 component subunit alpha: pdhA; pyruvate dehydrogenase E1 component subunit beta: IM676_16010; dihydrolipoyl dehydrogenase: lpdA (IM676_16375); pyruvate dehydrogenase E2 component (dihydrolipoyllysine-residue acetyltransferase): IM676_04945. Alternatively: 2 Reduced ferredoxin + Acetyl-CoA + CO2 + 2 H+ <=> 2 Oxidized ferredoxin + Pyruvate + CoA (R01196, EC 1.2.7.1). Catalysed by pyruvate-ferredoxin/flavodoxin oxidoreductase: nifJ (IM676_05240), nifJ (IM676_16610). Alternatively: Pyruvate + CoA + Oxidized flavodoxin <=> Acetyl-CoA + CO2 + Reduced flavodoxin (R10866, EC 1.2.8.1). Catalysed by pyruvate-ferredoxin/flavodoxin oxidoreductase: nifJ.
4) Enzyme N6-(dihydrolipoyl)lysine <=> Enzyme N6-(lipoyl)lysine. Enzyme N6-(dihydrolipoyl)lysine + NAD+ <=> Enzyme N6-(lipoyl)lysine + NADH + H+ (R07618, EC 1.8.1.4). Catalysed by dihydrolipoyl dehydrogenase: lpdA.

Citrate cycle (TCA cycle, Krebs cycle) (module M00009, partly present)
1) Acetyl-CoA + Oxaloacetate <=> Citrate. Reaction R00351 (IM676_16300), as in step 1 of module M00010.
2) Citrate <=> Isocitrate. Reaction R01325 (acnB), as in step 2 of module M00010. Then: Reaction R01900 (acnB), as in step 2 of module M00010. Alternatively: Reaction R01324 (acnB), as in step 2 of module M00010.
3) Isocitrate => 2-Oxoglutarate. Reaction R01899 (IM676_12070), as in step 3 of module M00010. Then: Reaction R00268 (IM676_12070), as in step 3 of module M00010. Alternatively: Reaction R00267 (IM676_12070), as in step 3 of module M00010.
4) 2-Oxoglutarate + Enzyme N6-(lipoyl)lysine => [Dihydrolipoyllysine-residue succinyltransferase] S-succinyldihydrolipoyllysine. Reaction R00621 then R03316 or R01700. No gene is listed for this step.
5) [Dihydrolipoyllysine-residue succinyltransferase] S-succinyldihydrolipoyllysine <=> Succinyl-CoA + Enzyme N6-(dihydrolipoyl)lysine. Reaction R02570. No gene is listed for this step.
6) Enzyme N6-(dihydrolipoyl)lysine <=> Enzyme N6-(lipoyl)lysine. Reaction R07618 (lpdA), as in step 4 of module M00307.
7) Succinyl-CoA <=> Succinate. ATP + Succinate + CoA <=> ADP + Orthophosphate + Succinyl-CoA (R00405, EC 6.2.1.5). Catalysed by succinyl-CoA synthetase alpha subunit: IM676_02675, IM676_11090; succinyl-CoA synthetase beta subunit: IM676_11095.
8) Succinate <=> Fumarate. Quinone + Succinate <=> Hydroquinone + Fumarate (R02164, EC 1.3.5.1). Catalysed by succinate dehydrogenase flavoprotein subunit: IM676_11445; succinate dehydrogenase iron-sulfur subunit: IM676_13045; succinate dehydrogenase cytochrome b subunit: IM676_17435.
9) Fumarate <=> (S)-Malate. Reaction R01082. No gene is listed for this step.
10) (S)-Malate => Oxaloacetate. Reaction R00342 or R00361. No gene is listed for this step.

Modules complete in this genome
* Citrate cycle, first carbon oxidation, oxaloacetate => 2-oxoglutarate (M00010)
* Pyruvate oxidation, pyruvate => acetyl-CoA (M00307)
